EMBL GEMs Inquilinus limosus: genome-scale metabolic model of Inquilinus limosus
Built automatically with CarveMe from the RefSeq genome (Machado et al. 2018, PMID 30192979).

The model has 2185 reactions, 1506 metabolites and 1323 genes. Metabolites by compartment: cytosol 956, periplasm 288, extracellular space 262.
The model file names no subsystems; reactions are grouped by the subsystem or pathway that their identifiers have in BiGG, VMH, KEGG or MetaCyc, so a group may be only a fragment of its pathway.

Subsystems (reactions, genes):
- Exchange and demand reactions: 259, 0
- Transport, Outer Membrane Porin: 187, 8
- Transport, Inner Membrane: 177, 196
- Cofactor and Prosthetic Group Biosynthesis: 141, 127
- Alternate Carbon Metabolism: 138, 145
- Glycerophospholipid metabolism: 137, 25
- Cell Envelope Biosynthesis: 120, 53
- Nucleotide Salvage Pathway: 103, 84
- Transport: 100, 152
- Membrane Lipid Metabolism: 51, 35
- Inorganic Ion Transport and Metabolism: 49, 53
- Arginine and proline metabolism: 35, 45
- Transport, Outer Membrane: 34, 9
- Transport, extracellular: 30, 17
- Oxidative Phosphorylation: 27, 35
- Reactions with no subsystem: 24, 21
- Murein Recycling: 23, 25
- Purine and Pyrimidine Biosynthesis: 22, 26
- Methionine Metabolism: 21, 22
- Glycolysis / Gluconeogenesis: 20, 30
- Valine, leucine, and isoleucine metabolism: 19, 30
- Tyrosine, Tryptophan, and Phenylalanine Metabolism: 19, 35
- Lysine metabolism: 16, 12
- Histidine metabolism: 15, 21
- Lipopolysaccharide Biosynthesis / Recycling: 15, 16
- PHAs Metabolism: 14, 1
- Murein Biosynthesis: 13, 12
- Amino acids and related molecules: 13, 9
- Membrane Metabolism: 13, 3
- Threonine and Lysine Metabolism: 13, 22
- Pentose phosphate pathway: 13, 20
- Citric Acid Cycle: 12, 16
- Cysteine Metabolism: 12, 25
- Aromatic Compounds Degradation, B Ketoadipate pathway: 11, 15
- Folate Metabolism: 11, 14
- Carbohydrates and related molecules: 10, 7
- Nitrogen metabolism: 10, 10
- Glycine and Serine Metabolism: 10, 18
- Pyruvate metabolism: 9, 14
- Amino Acid Metabolism: 8, 7
- Aromatic Compound degradation: 8, 6
- Phosphate and sulfur: 8, 2
- 4 hydroxyphenylacetate catabolism: 7, 7
- Tyrosine metabolism: 7, 5
- Nucleotides and nucleic acids: 7, 7
- Vitamins and Cofactor Biosynthesis: 7, 5
- Alanine and Aspartate Metabolism: 7, 15
- Lipids: 6, 5
- Methylglyoxal Metabolism: 6, 10
- Putative Transporters: 6, 3
- Fatty acid activation: 6, 5
- Central Metabolism: 6, 12
- Anaplerotic Reactions: 6, 9
- Valine, leucine and isoleucine degradation: 5, 5
- Starch and sucrose metabolism: 4, 4
- Fatty Acid Metabolism: 4, 1
- Glutamate metabolism: 4, 9
- Glyoxylate Metabolism: 4, 6
- NAD Metabolism: 4, 3
- Glycolysis: 3, 4
- Aromatic Acid Breakdown: 3, 5
- Fatty Acid Degradation: 3, 8
- Butanoate metabolism: 3, 3
- Lysine biosynthesis: 3, 2
- Nucleotide Metabolism: 3, 3
- Glycerolipid metabolism: 3, 5
- ATP-driven transport: 3, 11
- Other Amino Acid Metabolism: 3, 7
- Pyrimidine catabolism: 3, 3
- Polyprenyl Metabolism: 3, 2
- Sulfur metabolism: 3, 1
- Glyoxylate and dicarboxylate metabolism: 3, 5
- Glycine, serine, alanine, and threonine metabolism: 3, 4
- Propanoate metabolism: 2, 2
- Nucleotides: 2, 3
- TCA cycle: 2, 3
- Redox Metabolism: 2, 3
- Alanine, aspartate and glutamate metabolism: 2, 2
- Glycine, serine and threonine metabolism: 2, 2
- Alternate Carbon and Nitrogen source, Amines and Polyamines Metabolism: 2, 3
- Transport, ABC system: 2, 9
- Pyrimidine metabolism: 2, 2
- Riboflavin metabolism: 2, 2
- Fructose and mannose metabolism: 2, 3
- Galactose metabolism: 2, 1
- Xylan Metabolism: 2, 1
- Calvin cycle/Pentose phosphate pathway: 2, 2
- Glutathione metabolism: 2, 3
- Sugar Metabolism: 2, 1
- Biomass and maintenance functions: 2, 4
- Respiration: 2, 2
- Pentose and glucuronate interconversions: 2, 2
- Benzoate degradation: 1, 2
- Pyruvate Met: 1, 1
- Coenzymes and prosthetic groups: 1, 1
- Purine metabolism (De novo): 1, 2
- IMP Biosynthesis: 1, 2
- Stickland Reaction: 1, 1
- Ubiquinone Biosynthesis: 1, 1
- Urea cycle/amino group metabolism: 1, 1
- Other function: 1, 1
- Phenylacetyl-CoA pathway: 1, 3
- Methane metabolism: 1, 9
- Membrane bioenergetics: 1, 1
- One carbon pool by folate: 1, 2
- Purine metabolism: 1, 1
- Terpenoid backbone biosynthesis: 1, 1
- Citrate cycle (TCA cycle): 1, 1
- Laminarine Metabolism: 1, 1
- Inositol phosphate metabolism: 1, 2
- 1 2 Propanediol Catabolism: 1, 1
- Inositol Metabolism: 1, 1
- Channel-type facilitator: 1, 1
- Other: 1, 0
- Nitrite metabolism: 1, 1
- Photorespiration/Glyoxylate Degredation: 1, 2
- Folate biosynthesis: 1, 1
- Phenylalanine metabolism: 1, 0
- Vitamin B6 metabolism: 1, 1
- Pyridoxine Metabolism: 1, 1
- Raffinose Metabolism: 1, 0
- Alternate Carbon source: 1, 0
- Carbon fixation: 1, 2
- Secondary transporters: 1, 0
- Oxidoreduction of electron transfer metabolites: 1, 1
- SUCC transport: 1, 1
- Sulfur Cysteine and methionine metabolism: 1, 1
- Cofactor and Prosthetic Group Metabolism: 1, 3
- Thiamine metabolism: 1, 0
- Tryptophan metabolism: 1, 7
- UREA CYCLE: 1, 7

Biomass reaction Biomass reaction: 0.000215957 10-Formyltetrahydrofolate + 0.497466 L-Alanine + 0.000215957 S-Adenosyl-L-methionine + 0.286451 L-Arginine + 0.233442 L-Asparagine + 0.233442 L-Aspartate + 52.4155 ATP + 0.00504062 Calcium + 0.00504062 Chloride + 0.000557809 Coenzyme A + 9.68419e-05 Co2+ + 0.129292 CTP + 0.000686609 Cu2+ + 0.0886878 L-Cysteine + 0.0253397 DATP + 0.0261638 DCTP + 0.0261638 DGTP + 0.0253397 DTTP + 0.000215957 Flavin adenine dinucleotide oxidized + 0.00650293 Fe2+ + 0.00756142 Fe3+ + 0.254849 L-Glutamine + 0.254849 L-Glutamate + 0.59329 Glycine + 0.208303 GTP + 47.0666 H2O + 0.0917461 L-Histidine + 0.281354 L-Isoleucine + 0.189029 Potassium + 0.436303 L-Leucine + 0.332324 L-Lysine + 0.148832 L-Methionine + 0.00840103 Magnesium + 0.000215957 5,10-Methylenetetrahydrofolate + 0.000669178 Mn2+ + 9.68419e-05 Menaquinol 8 + 0.00177318 Nicotinamide adenine dinucleotide + 0.000432883 Nicotinamide adenine dinucleotide phosphate + 0.179414 L-Phenylalanine + 0.214074 L-Proline + 0.000215957 Pyridoxal 5'-phosphate + 0.000215957 Riboflavin + 0.208977 L-Serine + 0.004201 Sulfate + 0.000215957 5,6,7,8-Tetrahydrofolate + 0.000215957 Thiamine diphosphate + 0.245675 L-Threonine + 0.0550478 L-Tryptophan + 0.133541 L-Tyrosine + 0.0968419 Undecaprenyl-diphospho-N-acetylmuramoyl-(N-acetylglucosamine)-L-ala-D-glu-meso-2,6-diaminopimeloyl-D-ala-D-ala + 0.139553 UTP + 0.409798 L-Valine + 0.000330231 Zinc => 52.2462 ADP + 52.2462 H+ + 52.242 Phosphate + 0.749462 Diphosphate